Pathway: Aminoacyl-tRNA biosynthesis - Comamonas serinivorans
KEGG pathway cser00970
Organism: Comamonas serinivorans (Prokaryotes > Bacteria > Betaproteobacteria > Comamonas)
Projected from a reference pathway through KEGG orthologs, so not all of it need apply to this organism.
Class: Genetic Information Processing > Translation

Reactions:
- L-Tyrosine => L-Tyrosyl-tRNA(Tyr). ATP + L-Tyrosine + tRNA(Tyr) <=> AMP + Diphosphate + L-Tyrosyl-tRNA(Tyr) (R02918, EC 6.1.1.1). Catalysed by tyrosyl-tRNA synthetase: CCO03_18265.
- L-Alanine => L-Alanyl-tRNA. ATP + L-Alanine + tRNA(Ala) <=> AMP + Diphosphate + L-Alanyl-tRNA (R03038, EC 6.1.1.7). Catalysed by alanyl-tRNA synthetase: CCO03_14875.
- L-Arginine => L-Arginyl-tRNA(Arg). ATP + L-Arginine + tRNA(Arg) <=> AMP + Diphosphate + L-Arginyl-tRNA(Arg) (R03646, EC 6.1.1.19). Catalysed by arginyl-tRNA synthetase: CCO03_18935.
- L-Asparaginyl-tRNA(Asn) => L-Aspartyl-tRNA(Asn). L-Asparaginyl-tRNA(Asn) + L-Glutamate + Orthophosphate + ADP <=> L-Aspartyl-tRNA(Asn) + L-Glutamine + ATP + H2O (R04212, EC 6.3.5.6). Catalysed by aspartyl-tRNA(Asn)/glutamyl-tRNA(Gln) amidotransferase subunit A: CCO03_03515, CCO03_04225, CCO03_14400, CCO03_01520; aspartyl-tRNA(Asn)/glutamyl-tRNA(Gln) amidotransferase subunit B: CCO03_01510; aspartyl-tRNA(Asn)/glutamyl-tRNA(Gln) amidotransferase subunit C: CCO03_01525.
- L-Cysteine => L-Cysteinyl-tRNA(Cys). ATP + L-Cysteine + tRNA(Cys) <=> AMP + Diphosphate + L-Cysteinyl-tRNA(Cys) (R03650, EC 6.1.1.16). Catalysed by cysteinyl-tRNA synthetase: CCO03_07205.
- L-Glutamine => Glutaminyl-tRNA. ATP + L-Glutamine + tRNA(Gln) <=> AMP + Diphosphate + Glutaminyl-tRNA (R03652, EC 6.1.1.18). Catalysed by glutaminyl-tRNA synthetase: CCO03_11320.
- Glutaminyl-tRNA => L-Glutamyl-tRNA(Gln). Glutaminyl-tRNA + L-Glutamate + Orthophosphate + ADP <=> L-Glutamyl-tRNA(Gln) + L-Glutamine + ATP + H2O (R03905, EC 6.3.5.7). Catalysed by aspartyl-tRNA(Asn)/glutamyl-tRNA(Gln) amidotransferase subunit A: CCO03_03515, CCO03_04225, CCO03_14400, CCO03_01520; aspartyl-tRNA(Asn)/glutamyl-tRNA(Gln) amidotransferase subunit B: CCO03_01510; aspartyl-tRNA(Asn)/glutamyl-tRNA(Gln) amidotransferase subunit C: CCO03_01525.
- Glycine => Glycyl-tRNA(Gly). ATP + Glycine + tRNA(Gly) <=> AMP + Diphosphate + Glycyl-tRNA(Gly) (R03654, EC 6.1.1.14). Catalysed by glycyl-tRNA synthetase alpha chain: CCO03_02310; glycyl-tRNA synthetase beta chain: CCO03_02300.
- L-Histidine => L-Histidyl-tRNA(His). ATP + L-Histidine + tRNA(His) <=> AMP + Diphosphate + L-Histidyl-tRNA(His) (R03655, EC 6.1.1.21). Catalysed by histidyl-tRNA synthetase: CCO03_13580.
- L-Isoleucine => L-Isoleucyl-tRNA(Ile). ATP + L-Isoleucine + tRNA(Ile) <=> AMP + Diphosphate + L-Isoleucyl-tRNA(Ile) (R03656, EC 6.1.1.5). Catalysed by isoleucyl-tRNA synthetase: CCO03_08995.
- L-Leucine => L-Leucyl-tRNA. ATP + L-Leucine + tRNA(Leu) <=> AMP + Diphosphate + L-Leucyl-tRNA (R03657, EC 6.1.1.4). Catalysed by leucyl-tRNA synthetase: CCO03_02060.
- L-Lysine => L-Lysyl-tRNA. ATP + L-Lysine + tRNA(Lys) <=> AMP + Diphosphate + L-Lysyl-tRNA (R03658, EC 6.1.1.6). Catalysed by lysyl-tRNA synthetase, class II: CCO03_05580.
- L-Methionine => L-Methionyl-tRNA. ATP + L-Methionine + tRNA(Met) <=> AMP + Diphosphate + L-Methionyl-tRNA (R03659, EC 6.1.1.10). Catalysed by methionyl-tRNA synthetase: CCO03_07925.
- L-Methionyl-tRNA + 10-Formyltetrahydrofolate <=> Tetrahydrofolate + N-Formylmethionyl-tRNA (R03940, EC 2.1.2.9). Catalysed by methionyl-tRNA formyltransferase: CCO03_18550.
- L-Phenylalanine => L-Phenylalanyl-tRNA(Phe). ATP + L-Phenylalanine + tRNA(Phe) <=> AMP + Diphosphate + L-Phenylalanyl-tRNA(Phe) (R03660, EC 6.1.1.20). Catalysed by phenylalanyl-tRNA synthetase alpha chain: CCO03_06315; phenylalanyl-tRNA synthetase beta chain: CCO03_06320.
- L-Proline => L-Prolyl-tRNA(Pro). ATP + L-Proline + tRNA(Pro) <=> AMP + Diphosphate + L-Prolyl-tRNA(Pro) (R03661, EC 6.1.1.15). Catalysed by prolyl-tRNA synthetase: CCO03_15650.
- L-Serine => L-Seryl-tRNA(Ser). ATP + L-Serine + tRNA(Ser) <=> AMP + Diphosphate + L-Seryl-tRNA(Ser) (R03662, EC 6.1.1.11). Catalysed by seryl-tRNA synthetase: CCO03_06895.
- L-Threonine => L-Threonyl-tRNA(Thr). ATP + L-Threonine + tRNA(Thr) <=> AMP + Diphosphate + L-Threonyl-tRNA(Thr) (R03663, EC 6.1.1.3). Catalysed by threonyl-tRNA synthetase: CCO03_06295.
- L-Tryptophan => L-Tryptophanyl-tRNA(Trp). ATP + L-Tryptophan + tRNA(Trp) <=> AMP + Diphosphate + L-Tryptophanyl-tRNA(Trp) (R03664, EC 6.1.1.2). Catalysed by tryptophanyl-tRNA synthetase: CCO03_04205.
- L-Valine => L-Valyl-tRNA(Val). ATP + L-Valine + tRNA(Val) <=> AMP + Diphosphate + L-Valyl-tRNA(Val) (R03665, EC 6.1.1.9). Catalysed by valyl-tRNA synthetase: CCO03_12130.
- L-Aspartate => L-Aspartyl-tRNA(Asp). tRNA(Asp) + L-Aspartate + ATP <=> L-Aspartyl-tRNA(Asp) + Diphosphate + AMP (R05577, EC 6.1.1.12). Catalysed by aspartyl-tRNA synthetase: CCO03_13735.
- L-Glutamate => L-Glutamyl-tRNA(Glu). tRNA(Glu) + L-Glutamate + ATP <=> L-Glutamyl-tRNA(Glu) + Diphosphate + AMP (R05578, EC 6.1.1.17). Catalysed by glutamyl-tRNA synthetase: CCO03_15105.
- L-Serine => L-Seryl-tRNA(Sec). ATP + L-Serine + tRNA(Sec) <=> AMP + Diphosphate + L-Seryl-tRNA(Sec) (R08218, EC 6.1.1.11). Catalysed by seryl-tRNA synthetase: CCO03_06895.

Other genes on the map:
- CCO03_15085: tRNA-Ala [K14218]
- CCO03_18160: tRNA-Ala [K14218]
- CCO03_11240: tRNA-Ala [K14218]
- CCO03_15100: tRNA-Ala [K14218]
- CCO03_18185: tRNA-Ala [K14218]
- CCO03_18210: tRNA-Ala [K14218]
- CCO03_18235: tRNA-Ala [K14218]
- CCO03_10290: tRNA-Arg [K14219]
- CCO03_02505: tRNA-Arg [K14219]
- CCO03_03405: tRNA-Arg [K14219]
- CCO03_11210: tRNA-Arg [K14219]
- CCO03_08545: tRNA-Arg [K14219]
- CCO03_16635: tRNA-Arg [K14219]
- CCO03_04485: tRNA-Asn [K14220]
- CCO03_04475: tRNA-Asn [K14220]
- CCO03_15075: tRNA-Asp [K14221]
- CCO03_15090: tRNA-Asp [K14221]
- CCO03_03720: tRNA-Cys [K14222]
- CCO03_16540: tRNA-Gln [K14223]
- CCO03_15080: tRNA-Glu [K14224]
- CCO03_15095: tRNA-Glu [K14224]
- CCO03_03715: tRNA-Gly [K14225]
- CCO03_05350: tRNA-Gly [K14225]
- CCO03_03725: tRNA-Gly [K14225]
- CCO03_18400: tRNA-Gly [K14225]
- CCO03_19230: tRNA-Gly [K14225]
- CCO03_07955: tRNA-His [K14226]
- CCO03_18165: tRNA-Ile [K14227]
- CCO03_18190: tRNA-Ile [K14227]
- CCO03_18215: tRNA-Ile [K14227]
- CCO03_18240: tRNA-Ile [K14227]
- CCO03_04990: tRNA-Leu [K14228]
- CCO03_03690: tRNA-Leu [K14228]
- CCO03_15200: tRNA-Leu [K14228]
- CCO03_15205: tRNA-Leu [K14228]
- CCO03_15210: tRNA-Leu [K14228]
- CCO03_04940: tRNA-Leu [K14228]
- CCO03_03835: tRNA-Leu [K14228]
- CCO03_14570: tRNA-Lys [K14229]
- CCO03_09400: tRNA-Lys [K14229]
- CCO03_18415: tRNA-Met [K14230]
- CCO03_15640: tRNA-Met [K14230]
- CCO03_16430: tRNA-Met [K14230]
- CCO03_19145: tRNA-Phe [K14231]
- CCO03_06335: tRNA-Pro [K14232]
- CCO03_07755: tRNA-Pro [K14232]
- CCO03_15690: tRNA-Pro [K14232]
- CCO03_13390: tRNA-Ser [K14233]
- CCO03_10705: tRNA-Ser [K14233]
- CCO03_04040: tRNA-Ser [K14233]
- CCO03_15865: tRNA-Thr [K14234]
- CCO03_19225: tRNA-Thr [K14234]
- CCO03_14935: tRNA-Thr [K14234]
- CCO03_19215: tRNA-Trp [K14235]
- CCO03_19235: tRNA-Tyr [K14236]
- CCO03_13115: tRNA-Val [K14237]
- CCO03_14160: tRNA-Val [K14237]
- CCO03_07940: tRNA-Val [K14237]
- CCO03_13120: tRNA-Val [K14237]
